MapMan bin: Lipid metabolism > glycerolipid biosynthesis > phosphatidate > plastidial phosphatidate biosynthesis > lysophosphatidate acyltransferase (ATS2)
Species: Dioscorea dumetorum
Database: MapMan bin assignment (PLAZA 5.0)
Identifier: 5.2.1.1.3
Parent bin: Lipid metabolism > glycerolipid biosynthesis > phosphatidate > plastidial phosphatidate biosynthesis

Genes assigned to this bin (1):
- DDU469G0121
